L-homocysteine biosynthesis in Pantherophis guttatus

Class: Amino-acid biosynthesis. Proteins placed by automatic annotation (unreviewed entries).

Sub-pathway: L-homocysteine from S-adenosyl-L-homocysteine
Step 1 of 1: adenosylhomocysteinase (EC 3.13.2.1). Genes: AHCY (A0A6P9BGH4), AHCYL1 (A0A6P9BIL9)
  S-adenosyl-L-homocysteine + H2O = L-homocysteine + adenosine [RHEA:21708]
